Organism: Streptococcus bovimastitidis. Proteins placed by automatic annotation (unreviewed entries).

Other members. Genes: A9Q68_09685 (A0A1L8ML25), A9Q68_06460 (A0A1L8MLH8)

Pathway: sucrose metabolism (glycan biosynthesis) in Streptococcus bovimastitidis.
